7998 (GEMsforTrophicLevels): ROS detoxification
Organism: Ictalurus punctatus
10 reactions and 5 genes.

1. HMR_3960, EC 1.15.1.1
   2 H+ + 2 O2- -> H2O2 + O2  (cytosol)
   Genes: ENSIPUG00000002419 or ENSIPUG00000011341 or ENSIPUG00000022934
   Evidence: PMID 17603022, 6240978, 7876265

2. HMR_3980, EC 1.11.1.6
   2 H2O2 -> 2 H2O + O2  (cytosol)
   Genes: ENSIPUG00000016679 or ENSIPUG00000017081
   Evidence: PMID 12054464, 1657986

3. HMR_3982, EC 1.11.1.6
   2 H2O2 -> 2 H2O + O2  (mitochondria)
   Genes: ENSIPUG00000016679 or ENSIPUG00000017081
   Evidence: PMID 12054464, 1657986

4. HMR_4767, EC 2.4.1.95
   bilirubin + bilirubin-bisglucuronoside -> 2 bilirubin-monoglucuronoside  (endoplasmic reticulum)

5. HMR_6608
   hydroxide <-> hydroxyl radical  (cytosol)

6. HMR_8409, EC 1.15.1.1
   2 H+ + 2 O2- -> H2O2 + O2  (extracellular)
   Genes: ENSIPUG00000002419

7. HMR_8410, EC 1.15.1.1
   2 H+ + 2 O2- -> H2O2 + O2  (mitochondria)
   Genes: ENSIPUG00000022934

8. HMR_8413, EC 1.15.1.1
   2 H+ + 2 O2- -> H2O2 + O2  (nucleus)
   Genes: ENSIPUG00000011341

9. HMR_8415, EC 1.15.1.1
   2 H+ + 2 O2- -> H2O2 + O2  (peroxisome)
   Genes: ENSIPUG00000011341

10. Catalase
   2 H2O2 -> 2 H2O + O2  (endoplasmic reticulum)